Reactions with no subsystem in Muribaculaceae bacterium sp5 (metagenomic species pangenome msp_0476) (part 1 of 3)
Subsystem of Gut microbiome atlas model msp_0476, a genome-scale metabolic model of Muribaculaceae bacterium sp5 (metagenomic species pangenome msp_0476). It holds 414 reactions.

- 2 Melitose <=> Sucrose + 1F-alpha-D-Galactosylraffinose in the cytosol. Raffinose:raffinose alpha-D-galactosyltransferase (EC 2.4.1.166), no gene assigned.
- NADH + H+ + CoA-disulfide => NAD + 2 CoA in the cytosol. CoA:NAD+ oxidoreductase (EC 1.8.1.14), no gene assigned.
- H2O + P1,P2-Bis(5'-adenosyl) triphosphate <=> ADP + AMP in the cytosol. (S)-Lactate adenylohydrolase (EC 3.6.1.29), no gene assigned.
- H2O + Adenosine 3-5-bisphosphate => Phosphate + AMP + H+ in the cytosol. Adenosine 3',5'-bisphosphate 3'(2')-phosphohydrolase (EC 3.1.3.7), no gene assigned.
- NH3 + S-Inosyl-L-homocysteine => H2O + S-Adenosyl-homocysteine + H+ in the cytosol. S-Adenosyl-L-homocysteine aminohydrolase (EC 3.5.4.28), no gene assigned.
- 2 S-Adenosyl-L-methionine + UroporphyrinogenIII <=> 2 S-Adenosyl-homocysteine + 4 H+ + Sirohydrochlorin in the cytosol. uroporphyrinogen methyltransferase (EC 2.1.1.107), no gene assigned.
- Fe2+ + Sirohydrochlorin <=> 2 H+ + Siroheme in the cytosol. sirohydrochlorin ferrochelatase, no gene assigned.
- 54.613 H2O + 59.98 ATP + 0.001787 NAD + 4.5e-05 NADH + 0.000335 NADPH + 0.000112 NADP + 0.000168 CoA + 0.01128 NH3 + 0.000223 FAD + 0.000223 Pyridoxal phosphate + 0.000223 S-Adenosyl-L-methionine + 0.000279 Acetyl-CoA + 0.2557 L-Glutamate + 0.000223 Heme + 0.003008 Mn2+ + 0.5953 Glycine + 0.003008 Zn2+ + 0.4991 L-Alanine + 0.2091 GTP + 0.3334 L-Lysine + 0.2342 L-Aspartate + 0.000223 GSH + 0.00376 Sulfate + 0.2874 L-Arginine + 0.1298 CTP + 0.2557 L-Glutamine + 0.2097 L-Serine + 0.000223 TPP + 0.003008 Cu2+ + 0.1493 L-Methionine + 0.1401 UTP + 0.004512 Ca2+ + 0.05523 L-Tryptophan + 0.18 L-Phenylalanine + 0.134 L-Tyrosine + 3.1e-05 Malonyl-CoA + 9.8e-05 Succinyl-CoA + 0.08899 L-Cysteine + 0.000223 Tetrahydrofolate + 0.004512 Cl- + 0.4378 L-Leucine + 0.02481 dATP + 0.03327 Putrescine + 0.0921 L-Histidine + 0.000223 5-10-Methylenetetrahydrofolate + 0.2148 L-Proline + 0.2342 L-Asparagine + 0.003008 Co2+ + 0.4119 L-Valine + 0.2465 L-Threonine + 0.000223 10-Formyltetrahydrofolate + 0.000223 Chorismate + 0.000223 Riboflavin + 0.02561 dGTP + 0.007519 Mg + 0.006744 Spermidine + 0.2823 L-Isoleucine + 0.000223 5-Methyltetrahydrofolate + 0.02561 dCTP + 0.02481 TTP + 0.000223 Siroheme + 5.5e-05 Bactoprenyl diphosphate + 0.006767 Fe2+ + 0.006767 fe3 + 0.001345 two linked disacharide tripeptide murein units (uncrosslinked, middle of chain) + 0.000605 two disacharide linked murein units, tripeptide crosslinked tetrapeptide (A2pm->D-ala) (middle of chain) + 0.005381 two linked disacharide tetrapeptide murein units (uncrosslinked, middle of chain) + 0.005448 two disacharide linked murein units, tetrapeptide corsslinked tetrapeptide (A2pm->D-ala) (middle of chain) + 0.000673 three disacharide linked murein units (tetrapeptide crosslinked tetrapeptide (A2pm->D-ala) & tetrapeptide corsslinked tetrapeptide (A2pm->D-ala)) (middle of chain) => 59.81 ADP + 58.8062 Phosphate + 0.7498 PPi + 59.81 H+ + Biomass in the cytosol. Biomass_Bacteria, no gene assigned.
- CoA + 2-Amino-acetoacetate => Acetyl-CoA + Glycine in the cytosol. Acetyl-CoA:glycine C-acetyltransferase (EC 2.3.1.29), no gene assigned.
- Acetyl-CoA + Citrate <=> Acetate + (3S)-Citryl-CoA in the cytosol. Acetyl-CoA:citrate CoA-transferase (EC 2.8.3.10), no gene assigned.
- Acetate + Acyl-CoA <=> Acetyl-CoA + Alkanate in the cytosol. Acyl-CoA:acetate CoA-transferase (EC 2.8.3.8), no gene assigned.
- Acetyl-CoA + Maltose => CoA + Acetyl-maltose in the cytosol. Acetyl-CoA:maltose O-acetyltransferase (EC 2.3.1.79), no gene assigned.
- Acetyl-CoA + beta-D-Galactoside => CoA + 6-Acetyl-beta-D-galactoside in the cytosol. Acyl-CoA:beta-D-galactoside 6-acetyltransferase (EC 2.3.1.18), no gene assigned.
- Acetyl-CoA + D-Glucose => CoA + 6-Acetyl-D-glucose in the cytosol. D-glucose O-acetyltransferase (EC 2.3.1.79), no gene assigned.
- Acetyl-CoA + Hexanoate <=> Acetate + Hexanoyl-CoA in the cytosol. Acetyl-CoA:hexanoate-CoA transferase (EC 2.8.3.8), no gene assigned.
- ATP + Acetate + H+ + Citrate (pro-3S)-lyase (thiol form) <=> PPi + AMP + Citrate (pro-3S)-lyase (acetyl form) in the cytosol. Acetate:citrate-(pro-3S)-lyase(thiol-form) ligase (AMP-forming) (EC 6.2.1.22), no gene assigned.
- Acetyl-CoA + Spermidine => CoA + H+ + N8-Acetylspermidine in the cytosol. Spermidine acetyltransferase (N8) (EC 2.3.1.57), no gene assigned.
- 2 Acetyl-CoA + Spermine => 2 CoA + 2 H+ + N1,N12-Diacetylspermine in the cytosol. Spermidine acetyltransferase (spermine) (EC 2.3.1.57), no gene assigned.
- Acetyl-CoA + Phosphinothricin <=> CoA + N-Acetylphinothricin in the cytosol. acetyl-CoA:phosphinothricin N-acetyltransferase (EC 2.3.1.183), no gene assigned.
- H2O + Glycodeoxycholate <=> Glycine + Deoxycholate in the cytosol. Glycodeoxycholate amidohydrolase (EC 3.5.1.24), no gene assigned.
- Glycine + H+ + Lipoamide <=> CO2 + S-aminomethyldihydrolipoamide in the cytosol. glycine-cleavage complex (lipoamide), mitochondrial (EC 1.4.4.2), no gene assigned.
- Tetrahydrofolate + S-aminomethyldihydrolipoamide <=> NH3 + 5-10-Methylenetetrahydrofolate + Dihydrolipoamide in the cytosol. glycine-cleavage system (lipoamide) irreversible, mitochondrial (EC 2.1.2.10), no gene assigned.
- 5-10-Methylenetetrahydrofolate + FADH2 <=> FAD + 5-Methyltetrahydrofolate in the cytosol. 5-Methyltetrahyfrofolate:(acceptor) oxidoreductase (EC 1.5.1.20, 1.7.99.5), no gene assigned.
- 5-10-Methylenetetrahydrofolate + dUMP + FMNH2 <=> FMN + Tetrahydrofolate + dTMP in the cytosol. TMDSf (EC 2.1.1.45), no gene assigned.
- CoA + Pyruvate + FMN + H+ => CO2 + Acetyl-CoA + FMNH2 in the cytosol. PDH2 (EC 1.2.7.1), no gene assigned.
- NAD + Tetrahydrofolate => NADH + 3 H+ + Folate in the cytosol. 5,6,7,8-Tetrahydrofolate:NAD+ oxidoreductase (EC 1.5.1.3), no gene assigned.
- NADP + Tetrahydrofolate => NADPH + 3 H+ + Folate in the cytosol. 5,6,7,8-Tetrahydrofolate:NADP+ oxidoreductase (EC 1.5.1.3), no gene assigned.
- NAD + Dihydrolipoamide <=> NADH + H+ + Lipoamide in the cytosol. Dihydrolipoamide:NAD+ oxidoreductase (EC 1.8.1.4), no gene assigned.
- Glycine + H+ + L-Cysteine + D-Xylulose5-phosphate + O-Acetyl-L-homoserine => 3 H2O + CO2 + NH3 + Pyruvate + Acetate + GABA + 4-Methyl-5--2-phosphoethyl-thiazole in the cytosol. thiazole phosphate synthesis (xylulose 5-phosphate), yeast-specific, no gene assigned.
- H2O + Cystathionine <=> NH3 + Pyruvate + Homocysteine in the cytosol. Cystathionine L-homocysteine-lyase (deaminating) (EC 4.4.1.8), no gene assigned.
- CoA + Pyruvate + Oxidizedferredoxin => CO2 + Acetyl-CoA + H+ + Reducedferredoxin in the cytosol. rxn05938 (EC 1.2.7.1), no gene assigned.
- 2 L-Glutamate + Oxidizedferredoxin <=> 2-Oxoglutarate + L-Glutamine + 2 H+ + Reducedferredoxin in the cytosol. L-Glutamate:ferredoxin oxidoreductase (transaminating) (EC 1.4.7.1), no gene assigned.
- 2-Oxoglutarate + 4-Hydroxy-L-glutamate <=> L-Glutamate + 4-Hydroxy-2-oxoglutarate in the cytosol. 4-Hydroxy-L-glutamate:2-oxoglutarate aminotransferase (EC 2.6.1.23, 2.6.1.1), no gene assigned.
- ATP + L-Glutamate + 10-Formyltetrahydrofolate => ADP + Phosphate + H+ + 10-Formyl-THF-L-glutamate in the cytosol. 10-Formyltetrahydrofolate:L-glutamate ligase (ADP-forming) (EC 6.3.2.12, 6.3.2.17), no gene assigned.
- ATP + L-Glutamate + 10-Formyl-THF-L-glutamate => ADP + Phosphate + H+ + 10-Formyl-THF-polyglutamate in the cytosol. 10-Formyltetrahydrofolyl L-glutamate:L-glutamate gamma-ligase (EC 6.3.2.17), no gene assigned.
- NADPH + CO2 + 2-Oxoglutarate => NADP + 2 H+ + Oxalosuccinate in the cytosol. Oxalosuccinate:NADP+ oxidoreductase (decarboxylating) (EC 1.1.1.42), no gene assigned.
- CO2 + H+ + Succinyl-CoA + Reducedferredoxin <=> CoA + 2-Oxoglutarate + Oxidizedferredoxin in the cytosol. 2-oxoglutarate synthase (rev) (EC 1.2.7.3), no gene assigned.
- NADH + 2-Oxoglutarate + H+ => NAD + 2-Hydroxyglutarate in the cytosol. rxn11732 (EC 1.1.1.95), no gene assigned.
- 2 Oxidizedferredoxin + H2 => 2 H+ + 2 Reducedferredoxin in the cytosol. Reduced ferredoxin:H+ oxidoreductase (EC 1.12.7.2), no gene assigned.
- NADP + H+ + Reducedferredoxin <=> NADPH + Oxidizedferredoxin in the cytosol. Ferredoxin:NADP+ oxidoreductase (EC 1.18.1.2), no gene assigned.
- CoA + 2-Oxobutyrate + Oxidizedferredoxin <=> CO2 + H+ + Propionyl-CoA + Reducedferredoxin in the cytosol. 2-oxobutanoate:ferredoxin 2-oxidoreductase (CoA-propionylating) (EC 1.2.7.1, 1.2.7.2), no gene assigned.
- CO2 + H+ + S-2-(Indol-3-yl)acetyl-CoA + Reducedferredoxin => CoA + Indolepyruvate + Oxidizedferredoxin in the cytosol. 3-(indol-3-yl)pyruvate:ferredoxin oxidoreductase (EC 1.2.7.8), no gene assigned.
- Pyruvate + TTP <=> Phosphoenolpyruvate + dTDP in the cytosol. rxn90005 (EC 2.7.1.40), no gene assigned.
- H2O + Taurodeoxycholate <=> Taurine + Deoxycholate in the cytosol. Taurodeoxycholate amidohydrolase (EC 3.5.1.24), no gene assigned.
- D-mannose-6-phosphate <=> D-fructose-6-phosphate in the cytosol. D-Mannose-6-phosphate ketol-isomerase (EC 5.3.1.8), no gene assigned.
- PPi + D-fructose-6-phosphate => Phosphate + H+ + D-fructose-1,6-bisphosphate in the cytosol. Pyrophosphate:D-fructose-6-phosphate 1-phosphotransferase (EC 2.7.1.90), no gene assigned.
- CTP + D-fructose-6-phosphate => CDP + D-fructose-1,6-bisphosphate in the cytosol. CTP:D-fructose-6-phosphate 1-phosphotransferase (EC 2.7.1.11), no gene assigned.
- UTP + D-fructose-6-phosphate => UDP + D-fructose-1,6-bisphosphate in the cytosol. UTP:D-fructose-6-phosphate 1-phosphotransferase (EC 2.7.1.11), no gene assigned.
- ITP + D-fructose-6-phosphate => IDP + D-fructose-1,6-bisphosphate in the cytosol. ITP:D-fructose-6-phosphate 1-phosphotransferase (EC 2.7.1.11), no gene assigned.
- AMP + ITP <=> ADP + IDP in the cytosol. adentylate kinase (ITP) (EC 2.7.4.3), no gene assigned.
- D-glucose-6-phosphate <=> D-fructose-6-phosphate in the cytosol. D-Glucose-6-phosphate ketol-isomerase (EC 5.3.1.9), no gene assigned.
- NADP + trans-1,2-Dihydrobenzene-1,2-diol => NADPH + H+ + Catechol in the cytosol. trans-1,2-dihydrobenzene-1,2-diol:NADP+ oxidoreductase (EC 1.3.1.20), no gene assigned.
- Inositol 1-phosphate <=> D-glucose-6-phosphate in the cytosol. 1L-myo-Inositol-1-phosphate lyase (isomerizing) (EC 5.5.1.4), no gene assigned.
- H2O + Glycerone-phosphate => Phosphate + H+ + Glycerone in the cytosol. Glycerone phosphate phosphohydrolase (alkaline optimum) (EC 3.1.3.1), no gene assigned.
- 2 S + Dethiobiotin => BIOT + H2S in the cytosol. Dethiobiotin:sulfur sulfurtransferase (EC 2.8.1.6), no gene assigned.
- ATP + H+ + BIOT + Apo-[acetyl-CoA carboxylase] => PPi + AMP + Holo-[acetyl-CoA carboxylase] in the cytosol. Biotin:apo-[acetyl-CoA:carbondioxide ligase (ADP-forming)] ligase (EC 6.3.4.15), no gene assigned.
- 2 S-Adenosyl-L-methionine + 2 H2S + Protein N6-(octanoyl)lysine => 2 L-Methionine + 2 5'-Deoxyadenosine + Protein N6-(lipoyl)lysine in the cytosol. protein N6-(octanoyl)lysine:sulfur sulfurtransferase (EC 2.8.1.8), no gene assigned.
- S-Adenosyl-L-methionine + Dihydroflavodoxin + [Formate C-acetyltransferase]-glycine <=> L-Methionine + 5'-Deoxyadenosine + Flavodoxin semiquinone + [Formate C-acetyltransferase]-glycin-2-yl radical in the cytosol. Formate acetyltransferase-glycine (EC 1.97.1.4), no gene assigned.
- H2O + Arylsulfate => Sulfate + H+ + Phenol in the cytosol. Phenol sulfate sulfohydrolase (EC 3.1.6.1), no gene assigned.
- H2O + S-Ribosylhomocysteine => D-Ribose + Homocysteine in the cytosol. S-(5-deoxy-D-ribos-5-yl)-L-homocysteine homocysteine-lyase (EC 4.4.1.21), no gene assigned.
- H2O + Nebularine <=> D-Ribose + Purine in the cytosol. N-D-ribosylpurine ribohydrolase (EC 3.2.2.1), no gene assigned.
- Phosphate + H+ + Nebularine <=> Purine + Ribose 1-phosphate in the cytosol. Purine nucleoside:orthophosphate ribosyltransferase (EC 2.4.2.1), no gene assigned.
- Citrate <=> Isocitrate in the cytosol. citrate hydro-lyase (EC 4.2.1.3), no gene assigned.
- H2O + Lactose-6-phosphate => Phosphate + H+ + LACT in the cytosol. Lactose 6-phosphate galactohydrolase (EC 3.2.1.23), no gene assigned.
- H2O + LACT => D-Glucose + Galactose in the cytosol. Lactose galactohydrolase (EC 3.2.1.108, 3.2.1.23), no gene assigned.
- Maltose + Maltohexaose <=> D-Glucose + Maltoheptaose in the cytosol. Amylomaltase (maltohexaose) (EC 2.4.1.25), no gene assigned.
- ATP + D-Glucose => ADP + beta-D-Glucose 6-phosphate in the cytosol. Glucokinase (EC 2.7.1.2), no gene assigned.
- H2O + alpha-Methyl-D-glucoside <=> D-Glucose + Methanol in the cytosol. beta-glucosidase (methyl-alpha-D-glucoside) (EC 3.2.1.21), no gene assigned.
- H2O + beta-Methylglucoside <=> D-Glucose + Methanol in the cytosol. beta-glucosidase (EC 3.2.1.21), no gene assigned.
- H2O + Protein glutamate methyl ester <=> H+ + Methanol + Protein glutamate in the cytosol. Protein-L-glutamate-O4-methyl-ester acylhydrolase (EC 3.1.1.61), no gene assigned.
- S-Adenosyl-L-methionine + Protein glutamate => S-Adenosyl-homocysteine + Protein glutamate methyl ester in the cytosol. S-Adenosyl-L-methionine:protein-L-glutamate O-methyltransferase (EC 2.1.1.80), no gene assigned.
- beta D-Galactose <=> Galactose in the cytosol. aldose-1-epimerase (EC 5.1.3.3), no gene assigned.
- H2O + Brachiose => 2 D-Glucose in the cytosol. Isomaltose 6-alpha-D-glucanohydrolase (EC 3.2.1.10), no gene assigned.
- H2O + N-Acetyl-O-acetylneuraminate => Acetate + H+ + Neu5Ac in the cytosol. N-Acyl-O-acetylneuraminate O-acetylesterase (EC 3.1.1.53), no gene assigned.
- CTP + Sedoheptulose7-phosphate => CDP + Sedoheptulose 1,7-bisphosphate in the cytosol. CTP:Sedoheptulose 7-phosphate 1-phosphotransferase (EC 2.7.1.11), no gene assigned.
- UTP + Sedoheptulose7-phosphate => UDP + Sedoheptulose 1,7-bisphosphate in the cytosol. UTP:Sedoheptulose 7-phosphate 1-phosphotransferase (EC 2.7.1.11), no gene assigned.
- ITP + Sedoheptulose7-phosphate => IDP + Sedoheptulose 1,7-bisphosphate in the cytosol. ITP:Sedoheptulose 7-phosphate 1-phosphotransferase (EC 2.7.1.11), no gene assigned.
- NADPH + H+ + 5-Dehydroshikimate => NADP + Shikimate in the cytosol. Shikimate:NADP+ 5-oxidoreductase (EC 1.1.1.25), no gene assigned.
- CTP + N-Acylneuraminate => PPi + CMP-N-acylneuraminate in the cytosol. CTP:N-acylneuraminate cytidylyltransferase (EC 2.7.7.43), no gene assigned.
- NADPH + H+ + Cholestenone => NADP + 5alpha-Cholestan-3-one in the cytosol. 5alpha-cholestan-3-one:NADP+ delta7-oxidoreductase (EC 1.3.1.22), no gene assigned.
- H2O + D-O-Phosphoserine => Phosphate + H+ + D-Serine in the cytosol. D-O-Phosphoserine phosphohydrolase (EC 3.1.3.3), no gene assigned.
- H2O + NAD + 2-Propyn-1-al => NADH + 2 H+ + Propynoate in the cytosol. 2-Propyn-1-al:NAD+ oxidoreductase (EC 1.2.1.3), no gene assigned.
- dTDPglucose <=> dTDP-galactose in the cytosol. dTDPglucose 4-epimerase (EC 5.1.3.2), no gene assigned.
- H2O + 3'-Ribonucleotide => Phosphate + H+ + Ribonucleoside in the cytosol. 3'-Ribonucleotide phosphohydrolase (EC 3.1.3.6), no gene assigned.
- H2O + 2',3'-Cyclic nucleotide => Nucleoside 3'-phosphate in the cytosol. Nucleoside-2',3'-cyclic-phosphate 3'-nucleotidohydrolase (EC 3.1.4.16), no gene assigned.
- H2O + Galactosylglycerol => Glycerol + Galactose in the cytosol. Galactosylglycerol galactohydrolase (EC 3.2.1.23), no gene assigned.
- H+ + L-Glutaminyl-peptide => NH3 + 5-Oxoprolyl-peptide in the cytosol. L-Glutaminyl-peptide gamma-gluramyltransferase (cyclizing) (EC 2.3.2.5), no gene assigned.
- H2O + N-Acetylmuramoyl-Ala <=> L-Alanine + N-Acetyl-D-muramoate in the cytosol. N-Acetylmuramoyl-Ala amidohydrolase (EC 3.5.1.28), no gene assigned.
- H2O + N-Acetylmuramoyl-Ala <=> L-Alanine + N-Acetylmuramate in the cytosol. N-Acetylmuramoyl-Ala amidohydrolase (EC 3.5.1.28), no gene assigned.
- Succinylbenzoyl-CoA => CoA + 1-4-Dihydroxy-2-naphthoate in the cytosol. O-Succinylbenzoyl-CoA 1,4-dihydroxy-2-naphthoate-lyase (EC 4.1.3.36), no gene assigned.
- H2O + Globoside => N-Acetyl-D-chondrosamine + Trihexosylceramide in the cytosol. Trihexosylceramide N-acetylhexosaminohydrolase (EC 3.2.1.52), no gene assigned.
- 3-Phospho-D-erythronate <=> H2O + Phosphoenol-4-deoxy-3-tetrulosonate in the cytosol. 3-Phospho-D-erythronate hydro-lyase (EC 4.2.1.11), no gene assigned.
- FADH2 + 3alpha,7alpha-Dihydroxy-5beta-cholest-24-enoyl-CoA => FAD + 3alpha,7alpha-Dihydroxy-5beta-cholestanoyl-CoA in the cytosol. rxn03129 (EC 1.3.99.-), no gene assigned.
- FADH2 + 3alpha,7alpha,12alpha-Trihydroxy-5beta-cholest-24-enoyl-CoA => FAD + 3alpha,7alpha,12alpha-Trihydroxy-5beta-cholestanoyl-CoA in the cytosol. rxn03148 (EC 1.3.99.-), no gene assigned.
- H2O + ATP + Selenomethionine <=> Phosphate + PPi + Se-Adenosylselenomethionine in the cytosol. ATP:L-methione S-adenosyltransferase (EC 2.5.1.6), no gene assigned.
- NADPH + H+ + GDP-4-oxo-L-rhamnose => NADP + GDP-L-rhamnose in the cytosol. dTDP-6-deoxy-L-mannose:NADP+ 4-oxidoreductase (EC 1.1.1.133), no gene assigned.
- NAD + 5beta-Cholestane-3alpha,7alpha,26-triol <=> NADH + H+ + 3alpha,7alpha-Dihydroxy-5beta-cholestan-26-al in the cytosol. rxn03282 (EC 1.1.1.1), no gene assigned.
- H2O + NAD + 3alpha,7alpha-Dihydroxy-5beta-cholestan-26-al => NADH + 2 H+ + 3alpha,7alpha-Dihydroxy-5beta-cholestanate in the cytosol. 3alpha,7alpha-Dihydroxy-5beta-cholestan-26-al:NAD+ oxidoreductase (EC 1.2.1.3), no gene assigned.
- ATP + NH3 + Undecaprenyl-diphospho-N-acetylmuramoyl--N-acetylglucosamine-L-ala-D-glu-meso-2-6-diaminopimeloyl-D-ala-D-ala => ADP + Phosphate + H+ + Undecaprenyl-diphospho-N-acetylmuramoyl-(N-acetylglucosamine)-L-alanyl-D-glutaminyl-meso-2,6-diaminopimeloyl-D-alanyl-D-alanine in the cytosol. Undecaprenyl-diphospho-N-acetylmuramoyl-(N-acetylglucosamine)- (EC 6.3.1.2), no gene assigned.
- H2O + GA1 => Galactose + GA2 in the cytosol. Gal-beta1->3GalNAc-beta1->4Gal-beta1->4Glc-beta1->1'Cer (EC 3.2.1.23), no gene assigned.
- H2O + GA2 => N-Acetyl-D-chondrosamine + LacCer in the cytosol. beta-D-Galactosyl-1,4-beta-D-glucosylceramide (EC 3.2.1.52), no gene assigned.
- trans-3-Chloro-2-propene-1-ol => 2 H+ + 3-Chloroallyl aldehyde in the cytosol. rxn03548 (EC 1.1.1.1), no gene assigned.
- H2O + 3-Chloroallyl aldehyde => 3 H+ + cis-3-Chloroacrylic acid in the cytosol. ADPglucose:sn-glycerol-3-phosphate 2-beta-D-glucosyltransferase (EC 1.2.1.3), no gene assigned.
- cis-3-Chloro-2-propene-1-ol => 2 H+ + 3-Chloroallyl aldehyde in the cytosol. rxn03549 (EC 1.1.1.1), no gene assigned.
- H2O + 2-Hydroxy-5-methyl-cis,cis-muconic semialdehyde => Formate + H+ + 2-Oxohex-trans-4-enoate in the cytosol. 2-Hydroxy-5-methyl-cis,cis-muconic semialdehyde formylhydrolase (EC 3.7.1.9), no gene assigned.
- H2O + Formyl-L-methionyl peptide <=> Formate + H+ + Methionyl peptide in the cytosol. Formyl-L-methionyl peptide amidohydrolase (EC 3.5.1.88), no gene assigned.
- Undecaprenylphosphate + UDP-N-acetylmuramoyl-L-alanyl-D-glutamyl-L-lysyl-D-alanyl-D-alanine <=> UMP + N-acetylmuramoyl-L-alanyl-D-glutamyl-L-lysyl-D-alanyl-D-alanine-diphosphoundecaprenol in the cytosol. UDPMurAc(oyl-L-Ala-D-gamma-Glu-L-Lys-D-Ala-D-Ala):undecaprenyl- (EC 2.7.8.13), no gene assigned.
- UDP-N-acetylglucosamine + N-acetylmuramoyl-L-alanyl-D-glutamyl-L-lysyl-D-alanyl-D-alanine-diphosphoundecaprenol <=> UDP + Undecaprenyl-diphospho-N-acetylmuramoyl-(N-acetylglucosamine)-L-alanyl-D-glutamyl-L-lysyl-D-alanyl-D-alanine in the cytosol. UDP-N-acetylglucosamine-N-acetylmuramyl-(pentapeptide)pyrophosphoryl-undecaprenol N-acetylglucosamine transferase (EC 2.4.1.227), no gene assigned.
- ATP + NH3 + Undecaprenyl-diphospho-N-acetylmuramoyl-(N-acetylglucosamine)-L-alanyl-D-glutamyl-L-lysyl-D-alanyl-D-alanine => ADP + Phosphate + H+ + Undecaprenyl-diphospho-N-acetylmuramoyl-(N-acetylglucosamine)-L-alanyl-D-glutaminyl-L-lysyl-D-alanyl-D-alanine in the cytosol. Undecaprenyl-diphospho-N-acetylmuramoyl-(N-acetylglucosamine)- (EC 6.3.1.2), no gene assigned.
- dTDP-4-oxo-6-deoxy-D-glucose <=> dTDP-3-oxo-6-deoxy-D-glucose in the cytosol. rxn04286, no gene assigned.
- TPP + D-Xylulose5-phosphate <=> Glyceraldehyde3-phosphate + 2-(1,2-Dihydroxyethyl)-TPP in the cytosol. D-xylulose-5-phosphate:thiamin diphosphate (EC 2.2.1.1, 2.2.1.3), no gene assigned.
- TPP + Sedoheptulose7-phosphate <=> ribose-5-phosphate + 2-(1,2-Dihydroxyethyl)-TPP in the cytosol. D-Sedoheptulose-7-phosphate:thiamin diphosphate (EC 2.2.1.1), no gene assigned.
- NADPH + H+ + GDP-4-keto-6-L-deoxygalactose => NADP + GDP-L-fucose in the cytosol. rxn04866 (EC 1.1.1.271), no gene assigned.
- NADPH + H+ + CoA-disulfide => NADP + 2 CoA in the cytosol. CoA:NADP+ oxidoreductase (EC 1.8.1.14), no gene assigned.
- Isopentenyldiphosphate + all trans Decaprenyl diphosphate => PPi + Bactoprenyl diphosphate in the cytosol. di-trans,poly-cis-decaprenyl-diphosphate:isopentenyl-diphosphate (EC 2.5.1.31), no gene assigned.
- Undecaprenyl-diphospho-N-acetylmuramoyl--N-acetylglucosamine-L-ala-D-glu-meso-2-6-diaminopimeloyl-D-ala-D-ala + two linked disacharide pentapeptide murein units (uncrosslinked, middle of chain) <=> Bactoprenyl diphosphate + three linked disacharide pentapeptide murein units (uncrosslinked, middle of chain) in the cytosol. murein polymerizing transglycosylase 2 (three linked units), no gene assigned.
- three linked disacharide pentapeptide murein units (uncrosslinked, middle of chain) <=> 2 D-Alanine + three disacharide linked murein units (pentapeptide crosslinked tetrapeptide (A2pm->D-ala) tetrapeptide corsslinked tetrapeptide (A2pm->D-ala)) (middle of chain) in the cytosol. murein crosslinking transpeptidase 1A:(A2pm->D-ala) (periplasm), no gene assigned.
- H2O + two disacharide linked murein units, pentapeptide crosslinked tetrapeptide (A2pm->D-ala) (middle of chain) <=> D-Alanine + two disacharide linked murein units, tetrapeptide corsslinked tetrapeptide (A2pm->D-ala) (middle of chain) in the cytosol. murein D,D-carboxypeptidase (murein5px4p) (periplasm) (EC 3.4.16.4), no gene assigned.
- H2O + three disacharide linked murein units (pentapeptide crosslinked tetrapeptide (A2pm->D-ala) tetrapeptide corsslinked tetrapeptide (A2pm->D-ala)) (middle of chain) <=> D-Alanine + three disacharide linked murein units (tetrapeptide crosslinked tetrapeptide (A2pm->D-ala) & tetrapeptide corsslinked tetrapeptide (A2pm->D-ala)) (middle of chain) in the cytosol. murein D,D-carboxypeptidase (murein5px4px4p) (periplasm) (EC 3.4.16.4), no gene assigned.
- H2O + two linked disacharide pentapeptide murein units (uncrosslinked, middle of chain) <=> D-Alanine + two linked disacharide pentapeptide and tetrapeptide murein units (uncrosslinked, middle of chain) in the cytosol. murein D,D-carboxypeptidase (murein5p5p) (periplasm) (EC 3.4.16.4), no gene assigned.
- H2O + two linked disacharide pentapeptide and tetrapeptide murein units (uncrosslinked, middle of chain) <=> D-Alanine + two linked disacharide tetrapeptide murein units (uncrosslinked, middle of chain) in the cytosol. murein D,D-carboxypeptidase (murein5p4p) (periplasm) (EC 3.4.16.4), no gene assigned.
- H2O + two linked disacharide pentapeptide and tripeptide murein units (uncrosslinked, middle of chain) <=> D-Alanine + two linked disacharide tetrapeptide and tripeptide murein units (uncrosslinked, middle of chain) in the cytosol. murein D,D-carboxypeptidase (murein5p3p) (periplasm) (EC 3.4.16.4), no gene assigned.
- H2O + two linked disacharide tetrapeptide murein units (uncrosslinked, middle of chain) <=> D-Alanine + two linked disacharide tetrapeptide and tripeptide murein units (uncrosslinked, middle of chain) in the cytosol. murein L,D-carboxypeptidase (murein4p4p) (periplasm) (EC 3.4.17.13), no gene assigned.
- H2O + two linked disacharide tetrapeptide and tripeptide murein units (uncrosslinked, middle of chain) <=> D-Alanine + two linked disacharide tripeptide murein units (uncrosslinked, middle of chain) in the cytosol. murein L,D-carboxypeptidase (murein4p3p) (periplasm) (EC 3.4.17.13), no gene assigned.
- H2O + two disacharide linked murein units, pentapeptide crosslinked tetrapeptide (A2pm->D-ala) (middle of chain) <=> two linked disacharide pentapeptide and tetrapeptide murein units (uncrosslinked, middle of chain) in the cytosol. murein D,D-endopeptidase (murein5px4p) (periplasm), no gene assigned.
- H2O + 5'-Ribonucleotide => Phosphate + H+ + Ribonucleoside in the cytosol. 5'-ribonucleotide phosphohydrolase (EC 3.1.3.5), no gene assigned.
- ATP + CoA + H+ + fa1 => PPi + AMP + fa1coa in the cytosol. FACOAL140(ISO) (EC 6.2.1.3), no gene assigned.
- Glycerol-3-phosphate + 0.1 Palmitoyl-CoA + 0.03 strcoa + 0.03 Myristoyl-CoA + 0.07 fa11coa + 0.17 fa12coa + 0.01 fa1coa + 0.2 fa3coa + 0.34 fa4coa + 0.05 fa6coa <=> CoA + 0.01 1ag3p_BS in the cytosol. G3POA_BS (EC 2.3.1.15), no gene assigned.
- Glycerol-3-phosphate + 0.1 Palmitoyl-CoA + 0.03 strcoa + 0.03 Myristoyl-CoA + 0.07 Iso-C17:0 CoA + 0.17 Anteiso-C17:0 CoA + 0.01 Iso-C14:0 CoA + 0.2 Iso-C15:0 CoA + 0.34 Anteiso-C15:0 CoA + 0.05 Iso-C16:0 CoA <=> CoA + 0.01 1ag3p_BS in the cytosol. glycerol-3-phosphate O-acyltransferase (EC 2.3.1.15), no gene assigned.
- Glycerol-3-phosphate + fa1coa => CoA + 1-isotetradecanoyl-sn-glycerol 3-phosphate in the cytosol. isotetradecanoyl-glycerol-3-phosphate O-acyltransferase (EC 2.3.1.15), no gene assigned.
- fa1coa + 1-isotetradecanoyl-sn-glycerol 3-phosphate => CoA + 1,2-diisotetradecanoyl-sn-glycerol 3-phosphate in the cytosol. isotetradecanoyl-1-acylglycerol-3-phosphate O-acyltransferase (EC 2.3.1.51), no gene assigned.
- CTP + 1,2-diisotetradecanoyl-sn-glycerol 3-phosphate <=> PPi + CDP-1,2-diisotetradecanoylglycerol in the cytosol. isotetradecanoyl-phosphatidate cytidylyltransferase (EC 2.7.7.41), no gene assigned.
- L-Serine + CDP-1,2-diisotetradecanoylglycerol => CMP + H+ + Diisotetradecanoylphosphatidylserine in the cytosol. isotetradecanoyl-CDPdiacylglycerol-serine O-phosphatidyltransferase (EC 2.7.8.8), no gene assigned.
- ATP + CoA + H+ + fa4 => PPi + AMP + fa4coa in the cytosol. FACOAL150(anteiso) (EC 6.2.1.3), no gene assigned.
- Glycerol-3-phosphate + fa4coa => CoA + 1-anteisopentadecanoyl-sn-glycerol 3-phosphate in the cytosol. anteisopentadecanoyl-glycerol-3-phosphate O-acyltransferase (EC 2.3.1.15), no gene assigned.